EMBL GEMs Vagococcus penaei CD276: Oxidative Phosphorylation
Organism: Vagococcus penaei CD276
9 reactions and 8 genes.
The model file names no subsystems; reactions are grouped by the subsystem or pathway that their identifiers have in BiGG, VMH, KEGG or MetaCyc, so a group may be only a fragment of its pathway.

- ATP [cytosol] + H2O [cytosol] + Calcium [extracellular space] -> ADP [cytosol] + Calcium [cytosol] + H+ [cytosol] + Phosphate [cytosol]. Calcium transport via ABC system (EC 3.6.3.8), encoded by WP_077276399.1.
- Glycerol 3-phosphate + Ubiquinone-8 -> Dihydroxyacetone phosphate + Ubiquinol-8 in the cytosol. Glycerol-3-phosphate dehydrogenase (ubiquinone-8), encoded by WP_077276699.1.
- Glycerol 3-phosphate + Menaquinone 8 -> Dihydroxyacetone phosphate + Menaquinol 8 in the cytosol. Glycerol-3-phosphate dehydrogenase (menaquinone-8), encoded by WP_077276699.1.
- L-Lactate + Ubiquinone-8 -> Pyruvate + Ubiquinol-8 in the cytosol. L-Lactate dehydrogenase (ubiquinone) (EC 1.1.2.3), encoded by WP_077276581.1 and WP_077276582.1 and WP_077276583.1.
- H2O + Pyruvate + Ubiquinone-8 -> Acetate + CO2 + Ubiquinol-8 in the cytosol. Pyruvate oxidase, encoded by WP_077275601.1.
- L-Lactate + Menaquinone 8 -> Menaquinol 8 + Pyruvate in the cytosol. L-Lactate dehydrogenase (menaquinone) (EC 1.1.2.3), encoded by WP_077276581.1 and WP_077276582.1 and WP_077276583.1.
- H+ + Nicotinamide adenine dinucleotide phosphate - reduced + Oxidized thioredoxin -> Nicotinamide adenine dinucleotide phosphate + Reduced thioredoxin in the cytosol. Thioredoxin reductase (NADPH) (EC 1.8.1.9), encoded by WP_077275076.1 or WP_077276462.1.
- 2-Demethylmenaquinone 8 + Glycerol 3-phosphate -> 2-Demethylmenaquinol 8 + Dihydroxyacetone phosphate in the cytosol. Glycerol-3-phosphate dehydrogenase (demethylmenaquinone-8) (EC 1.1.99.5), encoded by WP_077276699.1.
- 2-Demethylmenaquinol 8 [cytosol] + H+ [extracellular space] + Trimethylamine N-oxide [extracellular space] -> 2-Demethylmenaquinone 8 [cytosol] + H2O [extracellular space] + Trimethylamine [extracellular space]. Trimethylamine N-oxide reductase (demethylmenaquinol 8), no gene assigned.

Genes: WP_077276399.1, WP_077276699.1, WP_077276581.1, WP_077276582.1, WP_077276583.1, WP_077275601.1, WP_077275076.1, WP_077276462.1